# Solute transport > carrier-mediated transport > CPA superfamily > CPA-1 family > proton:lithium/sodium cation antiporter (SOS1)

Organism: Quercus lobata
Source: MapMan bin assignment (PLAZA 5.0)

Genes assigned to this bin (1):
- QL03p039662

Identifier: 24.2.8.1.2
Parent bin: Solute transport > carrier-mediated transport > CPA superfamily > CPA-1 family
